# Multi-process regulation > calcium-dependent signalling > SnRK2-interacting calcium sensor activities > SRC1-clade calcium sensor

Organism: Tripterygium wilfordii
Source: MapMan bin assignment (PLAZA 5.0)

Genes assigned to this bin (1):
- TWI09G0577

Identifier: 27.7.3.3
Parent bin: Multi-process regulation > calcium-dependent signalling > SnRK2-interacting calcium sensor activities
